Glycolysis in Rosistilla ulvae

Class: Carbohydrate degradation. Proteins placed by automatic annotation (unreviewed entries).

Sub-pathway: D-glyceraldehyde 3-phosphate and glycerone phosphate from D-glucose
Step 2 of 4: glucose-6-phosphate isomerase (EC 5.3.1.9). Genes: pgi_1 (EC9_27640, A0A517M109)
  alpha-D-glucose 6-phosphate = beta-D-fructose 6-phosphate [RHEA:11816]
Step 3 of 4: diphosphate--fructose-6-phosphate 1-phosphotransferase (EC 2.7.1.90). Genes: pfp (EC9_30050, A0A517M1R3)
  beta-D-fructose 6-phosphate + diphosphate = beta-D-fructose 1,6-bisphosphate + phosphate + H(+) [RHEA:13613]
Step 3 of 4: 6-phosphofructokinase (EC 2.7.1.11). Genes: pfkA (EC9_07520, A0A517LVD6)
  beta-D-fructose 6-phosphate + ATP = beta-D-fructose 1,6-bisphosphate + ADP + H(+) [RHEA:16109]
Step 4 of 4: fructose-bisphosphate aldolase (EC 4.1.2.13). Genes: fbaA (EC9_16070, A0A517LXU0)
  beta-D-fructose 1,6-bisphosphate = D-glyceraldehyde 3-phosphate + dihydroxyacetone phosphate [RHEA:14729]

Sub-pathway: D-glyceraldehyde 3-phosphate from glycerone phosphate
Step 1 of 1: triose-phosphate isomerase (EC 5.3.1.1). Genes: tpiA (EC9_23660, A0A517LZX4)
  D-glyceraldehyde 3-phosphate = dihydroxyacetone phosphate [RHEA:18585]

Sub-pathway: pyruvate from D-glyceraldehyde 3-phosphate
Step 2 of 5: phosphoglycerate kinase (EC 2.7.2.3). Genes: pgk (EC9_18800, A0A517LYK1)
  (2R)-3-phosphoglycerate + ATP = (2R)-3-phospho-glyceroyl phosphate + ADP [RHEA:14801]
Step 3 of 5: phosphoglycerate mutase (2,3-diphosphoglycerate-dependent) (EC 5.4.2.11); phosphoglycerate mutase (2,3-diphosphoglycerate-independent) (EC 5.4.2.12). Genes: gpmI (EC9_53880, A0A517M8G3)
  (2R)-2-phosphoglycerate = (2R)-3-phosphoglycerate [RHEA:15901]
Step 4 of 5: phosphopyruvate hydratase (EC 4.2.1.11). Genes: eno (EC9_03390, A0A517LUA0)
  (2R)-2-phosphoglycerate = phosphoenolpyruvate + H2O [RHEA:10164]
Step 5 of 5: pyruvate kinase (EC 2.7.1.40). Genes: pyk (EC9_08890, A0A517LVS2)
  pyruvate + ATP = phosphoenolpyruvate + ADP + H(+) [RHEA:18157]
